Cobalamin transport and metabolism - Pseudomonas nitroreducens
KEGG pathway pnt04980
Organism: Pseudomonas nitroreducens (Prokaryotes > Bacteria > other Gammaproteobacteria > Pseudomonas)
Genes are placed on KEGG's reference pathway by orthology. The organism may not use every step.
Class: Organismal Systems > Digestive system

## Interactions and regulation (reference wiring, genes placed by orthology)
- Key: -> activation, -| inhibition, => induced expression, =| repressed expression, --- binding, -+- dissociation, ..> indirect effect, -/- lost interaction, ... state change.
- G5B91_06170 [MMAB] -> Cob(II)alamin (binding/association)

## Genes
- G5B91_06170: cob(I)yrinic acid a,c-diamide adenosyltransferase [K00798; EC 2.5.1.17]
- metH (G5B91_12765): methionine synthase [K00548; EC 2.1.1.13]
